# Cell division > cytokinesis > phragmoplast disassembly > Katanin ATP-dependent microtubule severing complex > regulatory component

Organism: Chenopodium quinoa
Source: MapMan bin assignment (MapMan store resource 546)

Genes assigned to this bin (5):
- aur62039594-ra
- aur62016929-ra
- aur62014751-ra
- aur62019629-ra
- aur62031664-ra

Identifier: 13.4.4.2.2
Parent bin: Cell division > cytokinesis > phragmoplast disassembly > Katanin ATP-dependent microtubule severing complex
